One subsystem of KBase model GCF_000238995.1, a genome-scale metabolic model of Mycoplasma haemocanis str. Illinois: 3 reactions and 1 gene.
The model file names no subsystems; reactions are grouped by the subsystem or pathway that their identifiers have in BiGG, VMH, KEGG or MetaCyc, so a group may be only a fragment of its pathway.

reaction | equation | compartment | EC | gene rule | PMID
5-Methyltetrahydrofolate:L-homocysteine S-methyltransferase | Homocysteine + 5-Methyltetrahydrofolate -> L-Methionine + Tetrahydrofolate | cytosol | 2.1.1.13 | - | -
ATP:L-methionine S-adenosyltransferase | H2O + ATP + L-Methionine -> Phosphate + PPi + S-Adenosyl-L-methionine + H+ | cytosol | 2.5.1.6 | MHC_RS05760 | -
L-Cysteine hydrogen-sulfide-lyase (deaminating; pyruvate-forming) | NH3 + Pyruvate + H+ + H2S -> H2O + L-Cysteine | cytosol | 4.1.99.1, 4.4.1.1, 4.4.1.28 | - | -

Subsystem: Cysteine and methionine metabolism